MapMan bin: Cell cycle organisation > DNA replication > initiation > MCM8-9 auxiliary complex
Species: Triticum dicoccoides
Database: MapMan bin assignment (PLAZA 5.0)
Identifier: 13.2.2.2
Parent bin: Cell cycle organisation > DNA replication > initiation
Child terms with annotated genes: Cell cycle organisation > DNA replication > initiation > MCM8-9 auxiliary complex > component MCM8 (2); Cell cycle organisation > DNA replication > initiation > MCM8-9 auxiliary complex > component MCM9 (2)

Cell cycle organisation > DNA replication > initiation > MCM8-9 auxiliary complex > component MCM8 (2):
TRIDC1AG043170, TRIDC1BG048980

Cell cycle organisation > DNA replication > initiation > MCM8-9 auxiliary complex > component MCM9 (2):
LOC119330993, LOC119342065
